L-methionine biosynthesis via de novo pathway in Mangrovibacter phragmitis

Class: Amino-acid biosynthesis. Proteins placed by automatic annotation (unreviewed entries).

Sub-pathway: L-homoserine from L-aspartate
Step 1 of 3: aspartate kinase (EC 2.7.2.4). Genes: A9B99_21220 (A0A1B7L5E1)
  L-aspartate + ATP = 4-phospho-L-aspartate + ADP [RHEA:23776]
Step 1 of 3: aspartate kinase (EC 2.7.2.4); homoserine dehydrogenase (EC 1.1.1.3). Genes: A9B99_09785 (A0A1B7L2G0), A9B99_19320 (A0A1B7L657)
  L-aspartate + ATP = 4-phospho-L-aspartate + ADP [RHEA:23776]
  L-homoserine + NAD(+) = L-aspartate 4-semialdehyde + NADH + H(+) [RHEA:15757]
  L-homoserine + NADP(+) = L-aspartate 4-semialdehyde + NADPH + H(+) [RHEA:15761]
Step 2 of 3: aspartate-semialdehyde dehydrogenase (EC 1.2.1.11). Genes: asd (A9B99_07830, A0A1B7L459)
  L-aspartate 4-semialdehyde + phosphate + NADP(+) = 4-phospho-L-aspartate + NADPH + H(+) [RHEA:24284]

Sub-pathway: L-methionine from L-homocysteine (MetE route)
Step 1 of 1: 5-methyltetrahydropteroyltriglutamate--homocysteine S-methyltransferase (EC 2.1.1.14). Genes: metE (A9B99_21610, A0A1B7L5D2)
  5-methyltetrahydropteroyltri-L-glutamate + L-homocysteine = tetrahydropteroyltri-L-glutamate + L-methionine [RHEA:21196]

Sub-pathway: L-methionine from L-homocysteine (MetH route)
Step 1 of 1: methionine synthase (EC 2.1.1.13). Genes: A9B99_21250 (A0A1B7L5A0)
  (6S)-5-methyl-5,6,7,8-tetrahydrofolate + L-homocysteine = (6S)-5,6,7,8-tetrahydrofolate + L-methionine [RHEA:11172]

Sub-pathway: O-succinyl-L-homoserine from L-homoserine
Step 1 of 1: homoserine O-succinyltransferase (EC 2.3.1.46). Genes: metAS (A9B99_21275, A0A1B7L5M0)
  L-homoserine + succinyl-CoA = O-succinyl-L-homoserine + CoA [RHEA:22008]
